Sterol biosynthesis in Zea mays

Class: Steroid biosynthesis. Proteins placed by automatic annotation (unreviewed entries).

Member: 24-methylenesterol C-methyltransferase (EC 2.1.1.143). Genes: B4FB47, B4FQZ7, B6TB41, B6TJP4, C0HFI1
  24-methylidenelophenol + S-adenosyl-L-methionine = (Z)-24-ethylidenelophenol + S-adenosyl-L-homocysteine + H(+) [RHEA:21044]
Other members. Genes: B4FJ77, B4FZ18, B6T849, B6T9P7, B6UIP9, O49215, ESMT1 (P93852), LOC100282501 (A0A1D6GF51), LOC100192647 (A0A804LD65), LOC100286381 (A0A804P6Y4), LOC541682 (A0A804Q8S2)
